# Nitrogen metabolism - Natronococcus occultus
KEGG pathway nou00910
Organism: Natronococcus occultus (Prokaryotes > Archaea > Methanobacteriota > Natronococcus)
The steps and any description are KEGG's general ones. This genome's genes are matched to them by orthology.
Class: Metabolism > Energy metabolism

Assimilatory nitrate reduction, nitrate => ammonia (module M00531, complete in this genome)
1) Nitrate <=> Nitrite. Nitrite + Acceptor + H2O <=> Nitrate + Reduced acceptor (R00798, EC 1.7.99.-). Catalysed by nitrate reductase / nitrite oxidoreductase, alpha subunit: Natoc_0986; nitrate reductase / nitrite oxidoreductase, beta subunit: Natoc_0987, Natoc_4201; assimilatory nitrate reductase catalytic subunit: Natoc_2914.
2) Nitrite => Ammonia. Ammonia + 2 H2O + 6 Oxidized ferredoxin <=> Nitrite + 6 Reduced ferredoxin + 6 H+ (R00790, EC 1.7.7.1). Catalysed by ferredoxin-nitrite reductase: Natoc_0113, Natoc_2772, Natoc_3905, Natoc_4171.

Further reactions
  Nitric oxide => Nitrous oxide. 2 Nitric oxide + 2 Ferrocytochrome c + 2 H+ <=> Nitrous oxide + 2 Ferricytochrome c + H2O (R00294, EC 1.7.2.5). Catalysed by nitric oxide reductase subunit B: Natoc_4205.
  Nitrous oxide => Nitrogen. Nitrogen + 2 Ferricytochrome c + H2O <=> Nitrous oxide + 2 Ferrocytochrome c + 2 H+ (R02804, EC 1.7.2.4). Catalysed by nitrous-oxide reductase: Natoc_4169.
  Nitrate => Nitrite. Nitrate + Hydroquinone <=> Nitrite + Quinone + H2O (R09497, EC 1.7.5.1). Catalysed by nitrate reductase / nitrite oxidoreductase, alpha subunit: Natoc_0986; nitrate reductase / nitrite oxidoreductase, beta subunit: Natoc_0987, Natoc_4201.
  Ammonia => L-Glutamine. ATP + L-Glutamate + Ammonia <=> ADP + Orthophosphate + L-Glutamine (R00253, EC 6.3.1.2). Catalysed by glutamine synthetase: Natoc_3355.
  L-Glutamine => L-Glutamate. 2 L-Glutamate + 2 Oxidized ferredoxin <=> L-Glutamine + 2-Oxoglutarate + 2 Reduced ferredoxin + 2 H+ (R00021, EC 1.4.7.1). Catalysed by glutamate synthase (ferredoxin): Natoc_2112.
  L-Glutamate <=> Ammonia. L-Glutamate + NAD+ + H2O <=> 2-Oxoglutarate + Ammonia + NADH + H+ (R00243, EC 1.4.1.3). Catalysed by glutamate dehydrogenase (NAD(P)+): Natoc_0945, Natoc_0983, Natoc_1847, Natoc_4348.
  L-Glutamate <=> Ammonia. L-Glutamate + NADP+ + H2O <=> 2-Oxoglutarate + Ammonia + NADPH + H+ (R00248, EC 1.4.1.3). Catalysed by glutamate dehydrogenase (NAD(P)+): Natoc_0945, Natoc_0983, Natoc_1847, Natoc_4348.
  CO2 => HCO3-. HCO3- + H+ <=> CO2 + H2O (R10092, EC 4.2.1.1). Catalysed by carbonic anhydrase: Natoc_0179.
  Hydroxylamine => Ammonia. Ammonia + NAD+ + H2O <=> Hydroxylamine + NADH + H+ (R00143, EC 1.7.99.1). Catalysed by hydroxylamine reductase: Natoc_3762.
  Formamide => Ammonia + Formate. Formamide + H2O <=> Formate + Ammonia (R00524, EC 3.5.1.49). Catalysed by formamidase: Natoc_0098, Natoc_4281.

Other genes on the map
  Natoc_2911: nitrate/nitrite transporter [K02575]
  Natoc_3602: nitrate/nitrite transporter [K02575]
  Natoc_3771: nitrate/nitrite transporter [K02575]

Modules complete in this genome
  Assimilatory nitrate reduction, nitrate => ammonia (M00531)
